Pathway: Valine, leucine and isoleucine biosynthesis - Robiginitalea biformata
KEGG pathway rbi00290
Organism: Robiginitalea biformata (Prokaryotes > Bacteria > Bacteroidota > Robiginitalea)
Derived from the reference map by orthology, which does not show that the pathway is active here.
Class: Metabolism > Amino acid metabolism

Valine/isoleucine biosynthesis, pyruvate => valine / 2-oxobutanoate => isoleucine (module M00019, complete in this genome):
(1) Pyruvate => (S)-2-Acetolactate. (S)-2-Acetolactate + CO2 <=> 2 Pyruvate (R00226, EC 2.2.1.6). Catalysed by acetolactate synthase I/II/III large subunit: RB2501_14419; acetolactate synthase I/III small subunit: RB2501_14424.
(2) (S)-2-Acetolactate <=> 3-Hydroxy-3-methyl-2-oxobutanoic acid (R05071, EC 1.1.1.86). Catalysed by ketol-acid reductoisomerase: RB2501_14429.
(3) 3-Hydroxy-3-methyl-2-oxobutanoic acid <=> (R)-2,3-Dihydroxy-3-methylbutanoate. (R)-2,3-Dihydroxy-3-methylbutanoate + NADP+ <=> 3-Hydroxy-3-methyl-2-oxobutanoic acid + NADPH + H+ (R04440, EC 1.1.1.86). Catalysed by ketol-acid reductoisomerase: RB2501_14429.
- Alternative to steps 2-3: (S)-2-Acetolactate => (R)-2,3-Dihydroxy-3-methylbutanoate. (R)-2,3-Dihydroxy-3-methylbutanoate + NADP+ <=> (S)-2-Acetolactate + NADPH + H+ (R04439, EC 1.1.1.86). Catalysed by ketol-acid reductoisomerase: RB2501_14429.
(4) (R)-2,3-Dihydroxy-3-methylbutanoate => 3-Methyl-2-oxobutanoic acid. (R)-2,3-Dihydroxy-3-methylbutanoate <=> 3-Methyl-2-oxobutanoic acid + H2O (R04441, EC 4.2.1.9). Catalysed by dihydroxy-acid dehydratase: RB2501_14414.
(5) 3-Methyl-2-oxobutanoic acid => L-Valine. L-Valine + 2-Oxoglutarate <=> 3-Methyl-2-oxobutanoic acid + L-Glutamate (R01214, EC 2.6.1.42). Catalysed by branched-chain amino acid aminotransferase: RB2501_13634, RB2501_11167.
(6) New starting compound: 2-Oxobutanoate => (S)-2-Aceto-2-hydroxybutanoate. Pyruvate + 2-Oxobutanoate <=> (S)-2-Aceto-2-hydroxybutanoate + CO2 (R08648, EC 2.2.1.6). Catalysed by acetolactate synthase I/II/III large subunit: RB2501_14419; acetolactate synthase I/III small subunit: RB2501_14424.
(7) (S)-2-Aceto-2-hydroxybutanoate <=> (R)-3-Hydroxy-3-methyl-2-oxopentanoate (R05069, EC 1.1.1.86). Catalysed by ketol-acid reductoisomerase: RB2501_14429.
(8) (R)-3-Hydroxy-3-methyl-2-oxopentanoate <=> (R)-2,3-Dihydroxy-3-methylpentanoate. (R)-2,3-Dihydroxy-3-methylpentanoate + NADP+ <=> (R)-3-Hydroxy-3-methyl-2-oxopentanoate + NADPH + H+ (R05068, EC 1.1.1.86). Catalysed by ketol-acid reductoisomerase: RB2501_14429.
(9) (R)-2,3-Dihydroxy-3-methylpentanoate => (S)-3-Methyl-2-oxopentanoic acid. (R)-2,3-Dihydroxy-3-methylpentanoate <=> (S)-3-Methyl-2-oxopentanoic acid + H2O (R05070, EC 4.2.1.9). Catalysed by dihydroxy-acid dehydratase: RB2501_14414.
(10) (S)-3-Methyl-2-oxopentanoic acid => L-Isoleucine. L-Isoleucine + 2-Oxoglutarate <=> (S)-3-Methyl-2-oxopentanoic acid + L-Glutamate (R02199, EC 2.6.1.42). Catalysed by branched-chain amino acid aminotransferase: RB2501_13634, RB2501_11167.

Isoleucine biosynthesis, pyruvate => 2-oxobutanoate (module M00535, complete in this genome):
(1) Pyruvate => (R)-2-Methylmalate. Acetyl-CoA + Pyruvate + H2O <=> (R)-2-Methylmalate + CoA (R07399, EC 2.3.3.21). Catalysed by (R)-citramalate synthase: RB2501_14444.
(2) (R)-2-Methylmalate => 2-Methylmaleate. (R)-2-Methylmalate <=> 2-Methylmaleate + H2O (R03896, EC 4.2.1.35). Catalysed by 3-isopropylmalate/(R)-2-methylmalate dehydratase large subunit: RB2501_14454; 3-isopropylmalate/(R)-2-methylmalate dehydratase small subunit: RB2501_14449.
(3) 2-Methylmaleate => D-erythro-3-Methylmalate. 2-Methylmaleate + H2O <=> D-erythro-3-Methylmalate (R03898, EC 4.2.1.35). Catalysed by 3-isopropylmalate/(R)-2-methylmalate dehydratase large subunit: RB2501_14454; 3-isopropylmalate/(R)-2-methylmalate dehydratase small subunit: RB2501_14449.
(4) D-erythro-3-Methylmalate => 2-Oxobutanoate. 2-Oxobutanoate + CO2 + NADH + H+ <=> D-erythro-3-Methylmalate + NAD+ (R00994, EC 1.1.1.85). Catalysed by 3-isopropylmalate dehydrogenase: RB2501_15804.

Leucine biosynthesis, 2-oxoisovalerate => 2-oxoisocaproate (module M00432, complete in this genome):
(1) 3-Methyl-2-oxobutanoic acid + Acetyl-CoA => alpha-Isopropylmalate. alpha-Isopropylmalate + CoA <=> Acetyl-CoA + 3-Methyl-2-oxobutanoic acid + H2O (R01213, EC 2.3.3.13). Catalysed by 2-isopropylmalate synthase: RB2501_15799.
(2) alpha-Isopropylmalate <=> (2R,3S)-3-Isopropylmalate. alpha-Isopropylmalate <=> 2-Isopropylmaleate + H2O (R03968, EC 4.2.1.33). Catalysed by 3-isopropylmalate/(R)-2-methylmalate dehydratase large subunit: RB2501_14454; 3-isopropylmalate/(R)-2-methylmalate dehydratase small subunit: RB2501_14449. Then: (2R,3S)-3-Isopropylmalate <=> 2-Isopropylmaleate + H2O (R04001, EC 4.2.1.33). Catalysed by 3-isopropylmalate/(R)-2-methylmalate dehydratase large subunit: RB2501_14454; 3-isopropylmalate/(R)-2-methylmalate dehydratase small subunit: RB2501_14449.
(3) (2R,3S)-3-Isopropylmalate => 4-Methyl-2-oxopentanoate. (2R,3S)-3-Isopropylmalate + NAD+ <=> (2S)-2-Isopropyl-3-oxosuccinate + NADH + H+ (R04426, EC 1.1.1.85). Catalysed by 3-isopropylmalate dehydrogenase: RB2501_15804. Then: 4-Methyl-2-oxopentanoate + CO2 <=> (2S)-2-Isopropyl-3-oxosuccinate (R01652). Non-enzymatic.

Further reactions:
- L-Leucine <=> 4-Methyl-2-oxopentanoate. L-Leucine + 2-Oxoglutarate <=> 4-Methyl-2-oxopentanoate + L-Glutamate (R01090, EC 2.6.1.42). Catalysed by branched-chain amino acid aminotransferase: RB2501_13634, RB2501_11167.

Modules complete in this genome:
- Valine/isoleucine biosynthesis, pyruvate => valine / 2-oxobutanoate => isoleucine (M00019)
- Isoleucine biosynthesis, pyruvate => 2-oxobutanoate (M00535)
- Leucine biosynthesis, 2-oxoisovalerate => 2-oxoisocaproate (M00432)
